Lipid metabolism > glycerolipid biosynthesis > phosphatidate > endoplasmic reticulum phosphatidate biosynthesis
Triticum turgidum, MapMan bin assignment (PLAZA 5.0)

Identifier: 5.2.1.2
Parent bin: Lipid metabolism > glycerolipid biosynthesis > phosphatidate
Child terms with annotated genes: Lipid metabolism > glycerolipid biosynthesis > phosphatidate > endoplasmic reticulum phosphatidate biosynthesis > NAD-dependent glycerol-3-phosphate dehydrogenase (6); Lipid metabolism > glycerolipid biosynthesis > phosphatidate > endoplasmic reticulum phosphatidate biosynthesis > glycerol-3-phosphate acyltransferase (GPAT4-8) (10); Lipid metabolism > glycerolipid biosynthesis > phosphatidate > endoplasmic reticulum phosphatidate biosynthesis > glycerol-3-phosphate acyltransferase (GPAT9) (2); Lipid metabolism > glycerolipid biosynthesis > phosphatidate > endoplasmic reticulum phosphatidate biosynthesis > lysophosphatidate acyltransferase (LPAT) (3)

Lipid metabolism > glycerolipid biosynthesis > phosphatidate > endoplasmic reticulum phosphatidate biosynthesis > NAD-dependent glycerol-3-phosphate dehydrogenase (6):
TRITD1Av1G187100 TRITD1Bv1G175760 TRITD3Av1G204990 TRITD3Av1G263380 TRITD3Bv1G185630 TRITD3Bv1G257760

Lipid metabolism > glycerolipid biosynthesis > phosphatidate > endoplasmic reticulum phosphatidate biosynthesis > glycerol-3-phosphate acyltransferase (GPAT4-8) (10):
TRITD4Av1G006510, TRITD6Av1G007190, TRITD1Av1G084150, TRITD6Bv1G010220, TRITD4Bv1G022320, TRITD1Av1G173040, TRITD1Bv1G074550, TRITD4Av1G183450, TRITD6Bv1G010390, TRITD1Av1G015610

Lipid metabolism > glycerolipid biosynthesis > phosphatidate > endoplasmic reticulum phosphatidate biosynthesis > glycerol-3-phosphate acyltransferase (GPAT9) (2):
TRITD2Av1G085490 TRITD2Bv1G091010

Lipid metabolism > glycerolipid biosynthesis > phosphatidate > endoplasmic reticulum phosphatidate biosynthesis > lysophosphatidate acyltransferase (LPAT) (3):
TRITD1Av1G190410, TRITD5Av1G057910, TRITD5Bv1G051590
